Selenocysteinyl-tRNA(Sec) biosynthesis in Helicobacter enhydrae

Class: Aminoacyl-tRNA biosynthesis. Proteins placed by automatic annotation (unreviewed entries).

Sub-pathway: L-seryl-tRNA(Sec) from L-serine and tRNA(Sec)
Step 1 of 1: serine--tRNA ligase (EC 6.1.1.11). Genes: serS (BBW65_06675, A0A1B1U732)
  tRNA(Sec) + L-serine + ATP = L-seryl-tRNA(Sec) + AMP + diphosphate + H(+) [RHEA:42580]
  tRNA(Ser) + L-serine + ATP = L-seryl-tRNA(Ser) + AMP + diphosphate + H(+) [RHEA:12292]

Sub-pathway: selenocysteinyl-tRNA(Sec) from L-seryl-tRNA(Sec) (bacterial route)
Step 1 of 1: L-seryl-tRNA(Sec) selenium transferase (EC 2.9.1.1). Genes: selA (BBW65_05990, A0A1B1U6Q8)
  L-seryl-tRNA(Sec) + selenophosphate + H(+) = L-selenocysteinyl-tRNA(Sec) + phosphate [RHEA:22728]
